Regulon: Zpz_sc01388.1.g00120.1.am.mk targets (part 5 of 8)
Species: Zoysia pacifica
Database: PlantRegMap

Genes with the motif in their promoter, continued:
Zpz_sc00987.1.g00020.1.sm.mkhc, Zpz_sc00987.1.g00110.1.sm.mk, Zpz_sc00988.1.g00010.1.am.mk, Zpz_sc00988.1.g00100.1.sm.mkhc, Zpz_sc00988.1.g00110.1.am.mk, Zpz_sc00989.1.g00010.1.am.mk, Zpz_sc00990.1.g00060.1.am.mk, Zpz_sc00990.1.g00070.1.sm.mk, Zpz_sc00990.1.g00130.1.sm.mk, Zpz_sc00990.1.g00190.1.sm.mkhc, Zpz_sc00991.1.g00010.1.am.mk, Zpz_sc00991.1.g00100.1.sm.mk, Zpz_sc00991.1.g00140.1.sm.mkhc, Zpz_sc00992.1.g00030.1.am.mkhc, Zpz_sc00992.1.g00040.1.sm.mkhc, Zpz_sc00992.1.g00060.1.sm.mkhc, Zpz_sc00993.1.g00050.1.am.mk, Zpz_sc00993.1.g00060.1.sm.mkhc, Zpz_sc00994.1.g00030.1.sm.mk, Zpz_sc00995.1.g00030.1.sm.mk, Zpz_sc00995.1.g00220.1.sm.mk, Zpz_sc00996.1.g00110.1.sm.mkhc, Zpz_sc00997.1.g00030.1.sm.mkhc, Zpz_sc00997.1.g00040.1.am.mk, Zpz_sc00998.1.g00090.1.sm.mkhc,
Zpz_sc00998.1.g00110.1.am.mk, Zpz_sc00998.1.g00280.1.am.mk, Zpz_sc00998.1.g00290.1.sm.mkhc, Zpz_sc00999.1.g00030.1.sm.mk, Zpz_sc00999.1.g00040.1.sm.mkhc, Zpz_sc00999.1.g00070.1.am.mk, Zpz_sc00999.1.g00300.1.am.mk, Zpz_sc00999.1.g00310.1.am.mk, Zpz_sc01001.1.g00070.1.am.mk, Zpz_sc01002.1.g00020.1.sm.mk, Zpz_sc01002.1.g00090.1.sm.mkhc, Zpz_sc01002.1.g00130.1.am.mk, Zpz_sc01003.1.g00100.1.sm.mk, Zpz_sc01003.1.g00110.1.sm.mkhc, Zpz_sc01003.1.g00240.1.sm.mkhc, Zpz_sc01005.1.g00200.1.sm.mkhc, Zpz_sc01005.1.g00220.1.am.mk, Zpz_sc01006.1.g00070.1.am.mk, Zpz_sc01006.1.g00090.1.sm.mkhc, Zpz_sc01006.1.g00150.1.sm.mk, Zpz_sc01007.1.g00050.1.sm.mkhc, Zpz_sc01008.1.g00050.1.am.mk, Zpz_sc01008.1.g00180.1.am.mk, Zpz_sc01009.1.g00020.1.am.mk, Zpz_sc01010.1.g00020.1.sm.mk,
Zpz_sc01010.1.g00130.1.am.mk, Zpz_sc01011.1.g00050.1.am.mk, Zpz_sc01011.1.g00060.1.am.mk, Zpz_sc01011.1.g00140.1.am.mkhc, Zpz_sc01012.1.g00140.1.am.mk, Zpz_sc01012.1.g00150.1.am.mk, Zpz_sc01013.1.g00100.1.am.mk, Zpz_sc01013.1.g00120.1.sm.mkhc, Zpz_sc01014.1.g00030.1.am.mk, Zpz_sc01014.1.g00070.1.sm.mk, Zpz_sc01016.1.g00050.1.sm.mkhc, Zpz_sc01017.1.g00040.1.am.mk, Zpz_sc01017.1.g00210.1.sm.mk, Zpz_sc01020.1.g00060.1.sm.mkhc, Zpz_sc01020.1.g00080.1.am.mk, Zpz_sc01021.1.g00090.1.am.mk, Zpz_sc01021.1.g00100.1.sm.mkhc, Zpz_sc01021.1.g00160.1.am.mk, Zpz_sc01022.1.g00080.1.sm.mkhc, Zpz_sc01023.1.g00050.1.sm.mkhc, Zpz_sc01023.1.g00100.1.sm.mkhc, Zpz_sc01024.1.g00050.1.sm.mk, Zpz_sc01024.1.g00060.1.sm.mkhc, Zpz_sc01026.1.g00070.1.sm.mkhc, Zpz_sc01026.1.g00090.1.sm.mkhc,
Zpz_sc01026.1.g00100.1.sm.mkhc, Zpz_sc01027.1.g00060.1.am.mk, Zpz_sc01027.1.g00140.1.sm.mk, Zpz_sc01028.1.g00040.1.sm.mk, Zpz_sc01028.1.g00160.1.sm.mkhc, Zpz_sc01030.1.g00090.1.am.mk, Zpz_sc01030.1.g00100.1.am.mk, Zpz_sc01032.1.g00230.1.am.mk, Zpz_sc01032.1.g00240.1.sm.mkhc, Zpz_sc01033.1.g00010.1.am.mk, Zpz_sc01033.1.g00030.1.sm.mk, Zpz_sc01033.1.g00150.1.am.mk, Zpz_sc01033.1.g00170.1.am.mk, Zpz_sc01033.1.g00200.1.am.mk, Zpz_sc01036.1.g00050.1.sm.mkhc, Zpz_sc01036.1.g00080.1.sm.mk, Zpz_sc01036.1.g00110.1.am.mk, Zpz_sc01038.1.g00080.1.sm.mk, Zpz_sc01038.1.g00150.1.sm.mk, Zpz_sc01039.1.g00170.1.sm.mk, Zpz_sc01040.1.g00050.1.am.mk, Zpz_sc01040.1.g00060.1.am.mk, Zpz_sc01041.1.g00060.1.sm.mkhc, Zpz_sc01041.1.g00140.1.sm.mk, Zpz_sc01041.1.g00170.1.am.mk,
Zpz_sc01042.1.g00050.1.sm.mk, Zpz_sc01042.1.g00260.1.sm.mk, Zpz_sc01042.1.g00270.1.am.mk, Zpz_sc01042.1.g00330.1.am.mk, Zpz_sc01043.1.g00010.1.am.mk, Zpz_sc01043.1.g00100.1.sm.mk, Zpz_sc01044.1.g00090.1.sm.mkhc, Zpz_sc01045.1.g00240.1.am.mkhc, Zpz_sc01045.1.g00250.1.sm.mkhc, Zpz_sc01045.1.g00330.1.sm.mkhc, Zpz_sc01045.1.g00340.1.am.mk, Zpz_sc01046.1.g00060.1.sm.mkhc, Zpz_sc01046.1.g00070.1.am.mk, Zpz_sc01047.1.g00060.1.sm.mkhc, Zpz_sc01047.1.g00180.1.am.mk, Zpz_sc01048.1.g00100.1.am.mk, Zpz_sc01048.1.g00130.1.am.mk, Zpz_sc01049.1.g00010.1.sm.mk, Zpz_sc01049.1.g00100.1.am.mk, Zpz_sc01051.1.g00040.1.sm.mk, Zpz_sc01051.1.g00110.1.am.mk, Zpz_sc01051.1.g00140.1.sm.mkhc, Zpz_sc01052.1.g00060.1.am.mk, Zpz_sc01053.1.g00020.1.sm.mk, Zpz_sc01054.1.g00010.1.am.mk,
Zpz_sc01054.1.g00040.1.sm.mkhc, Zpz_sc01054.1.g00100.1.am.mk, Zpz_sc01055.1.g00060.1.sm.mk, Zpz_sc01055.1.g00140.1.sm.mkhc, Zpz_sc01055.1.g00250.1.am.mk, Zpz_sc01056.1.g00180.1.sm.mkhc, Zpz_sc01057.1.g00100.1.am.mk, Zpz_sc01057.1.g00110.1.am.mk, Zpz_sc01057.1.g00150.1.sm.mk, Zpz_sc01058.1.g00150.1.am.mkhc, Zpz_sc01059.1.g00110.1.sm.mk, Zpz_sc01060.1.g00030.1.sm.mkhc, Zpz_sc01061.1.g00010.1.am.mk, Zpz_sc01064.1.g00010.1.sm.mk, Zpz_sc01064.1.g00190.1.am.mk, Zpz_sc01064.1.g00240.1.sm.mk, Zpz_sc01066.1.g00240.1.sm.mkhc, Zpz_sc01067.1.g00050.1.am.mkhc, Zpz_sc01067.1.g00100.1.sm.mk, Zpz_sc01067.1.g00120.1.sm.mk, Zpz_sc01067.1.g00130.1.sm.mkhc, Zpz_sc01067.1.g00280.1.am.mk, Zpz_sc01068.1.g00010.1.am.mkhc, Zpz_sc01068.1.g00070.1.am.mk, Zpz_sc01069.1.g00010.1.sm.mkhc,
Zpz_sc01069.1.g00020.1.am.mk, Zpz_sc01070.1.g00120.1.sm.mk, Zpz_sc01070.1.g00170.1.sm.mk, Zpz_sc01071.1.g00060.1.sm.mk, Zpz_sc01071.1.g00070.1.am.mk, Zpz_sc01072.1.g00020.1.am.mk, Zpz_sc01072.1.g00030.1.sm.mk, Zpz_sc01072.1.g00140.1.sm.mk, Zpz_sc01072.1.g00150.1.sm.mk, Zpz_sc01072.1.g00220.1.sm.mk, Zpz_sc01073.1.g00150.1.am.mk, Zpz_sc01074.1.g00060.1.sm.mkhc, Zpz_sc01075.1.g00040.1.sm.mkhc, Zpz_sc01075.1.g00110.1.sm.mk, Zpz_sc01076.1.g00070.1.am.mk, Zpz_sc01076.1.g00090.1.sm.mk, Zpz_sc01077.1.g00110.1.sm.mk, Zpz_sc01078.1.g00150.1.sm.mk, Zpz_sc01079.1.g00010.1.am.mk, Zpz_sc01080.1.g00050.1.sm.mk, Zpz_sc01080.1.g00220.1.sm.mk, Zpz_sc01080.1.g00240.1.am.mkhc, Zpz_sc01080.1.g00250.1.am.mk, Zpz_sc01081.1.g00020.1.am.mkhc, Zpz_sc01081.1.g00140.1.am.mkhc,
Zpz_sc01083.1.g00110.1.sm.mk, Zpz_sc01083.1.g00180.1.am.mk, Zpz_sc01083.1.g00190.1.am.mk, Zpz_sc01084.1.g00120.1.sm.mkhc, Zpz_sc01085.1.g00140.1.am.mk, Zpz_sc01085.1.g00150.1.sm.mk, Zpz_sc01085.1.g00180.1.sm.mkhc, Zpz_sc01087.1.g00210.1.sm.mkhc, Zpz_sc01087.1.g00240.1.sm.mkhc, Zpz_sc01088.1.g00210.1.sm.mkhc, Zpz_sc01089.1.g00010.1.am.mk, Zpz_sc01089.1.g00020.1.am.mk, Zpz_sc01089.1.g00050.1.am.mk, Zpz_sc01089.1.g00090.1.am.mkhc, Zpz_sc01090.1.g00140.1.am.mk, Zpz_sc01091.1.g00050.1.am.mk, Zpz_sc01094.1.g00010.1.am.mk, Zpz_sc01094.1.g00090.1.am.mk, Zpz_sc01095.1.g00030.1.sm.mk, Zpz_sc01095.1.g00040.1.am.mk, Zpz_sc01095.1.g00120.1.am.mkhc, Zpz_sc01096.1.g00130.1.sm.mk, Zpz_sc01096.1.g00170.1.sm.mk, Zpz_sc01096.1.g00200.1.sm.mk, Zpz_sc01096.1.g00210.1.am.mk,
Zpz_sc01098.1.g00020.1.sm.mk, Zpz_sc01098.1.g00170.1.sm.mk, Zpz_sc01099.1.g00020.1.sm.mk, Zpz_sc01101.1.g00010.1.sm.mk, Zpz_sc01101.1.g00050.1.am.mk, Zpz_sc01101.1.g00100.1.sm.mkhc, Zpz_sc01101.1.g00210.1.sm.mkhc, Zpz_sc01101.1.g00220.1.sm.mk, Zpz_sc01103.1.g00180.1.am.mkhc, Zpz_sc01103.1.g00250.1.sm.mk, Zpz_sc01104.1.g00060.1.am.mk, Zpz_sc01104.1.g00110.1.sm.mk, Zpz_sc01105.1.g00010.1.am.mk, Zpz_sc01105.1.g00020.1.am.mk, Zpz_sc01105.1.g00150.1.sm.mk, Zpz_sc01106.1.g00100.1.sm.mk, Zpz_sc01107.1.g00040.1.sm.mkhc, Zpz_sc01107.1.g00140.1.sm.mkhc, Zpz_sc01108.1.g00020.1.am.mk, Zpz_sc01109.1.g00110.1.sm.mkhc, Zpz_sc01109.1.g00180.1.am.mk, Zpz_sc01110.1.g00110.1.sm.mkhc, Zpz_sc01112.1.g00010.1.am.mk, Zpz_sc01112.1.g00020.1.sm.mk, Zpz_sc01112.1.g00090.1.sm.mkhc,
Zpz_sc01112.1.g00110.1.sm.mkhc, Zpz_sc01112.1.g00270.1.am.mk, Zpz_sc01113.1.g00120.1.sm.mk, Zpz_sc01113.1.g00150.1.am.mk, Zpz_sc01113.1.g00180.1.sm.mk, Zpz_sc01114.1.g00070.1.am.mkhc, Zpz_sc01115.1.g00090.1.sm.mkhc, Zpz_sc01116.1.g00050.1.am.mk, Zpz_sc01118.1.g00180.1.sm.mk, Zpz_sc01119.1.g00010.1.sm.mk, Zpz_sc01119.1.g00050.1.sm.mk, Zpz_sc01120.1.g00050.1.sm.mkhc, Zpz_sc01122.1.g00010.1.sm.mkhc, Zpz_sc01122.1.g00060.1.sm.mkhc, Zpz_sc01124.1.g00010.1.sm.mk, Zpz_sc01124.1.g00120.1.sm.mkhc, Zpz_sc01124.1.g00130.1.am.mk, Zpz_sc01124.1.g00140.1.sm.mk, Zpz_sc01124.1.g00150.1.am.mk, Zpz_sc01125.1.g00020.1.am.mk, Zpz_sc01125.1.g00090.1.am.mk, Zpz_sc01126.1.g00070.1.sm.mkhc, Zpz_sc01126.1.g00290.1.am.mk, Zpz_sc01126.1.g00310.1.am.mk, Zpz_sc01127.1.g00040.1.sm.mkhc,
Zpz_sc01127.1.g00050.1.am.mk, Zpz_sc01127.1.g00070.1.sm.mk, Zpz_sc01128.1.g00050.1.sm.mkhc, Zpz_sc01128.1.g00090.1.sm.mkhc, Zpz_sc01128.1.g00200.1.am.mk, Zpz_sc01128.1.g00240.1.am.mk, Zpz_sc01129.1.g00100.1.am.mk, Zpz_sc01130.1.g00050.1.am.mk, Zpz_sc01132.1.g00050.1.sm.mk, Zpz_sc01132.1.g00180.1.sm.mk, Zpz_sc01132.1.g00240.1.am.mk, Zpz_sc01133.1.g00030.1.sm.mk, Zpz_sc01134.1.g00130.1.am.mkhc, Zpz_sc01135.1.g00010.1.sm.mkhc, Zpz_sc01135.1.g00100.1.am.mk, Zpz_sc01137.1.g00040.1.sm.mk, Zpz_sc01138.1.g00010.1.sm.mkhc, Zpz_sc01138.1.g00040.1.sm.mk, Zpz_sc01138.1.g00100.1.sm.mk, Zpz_sc01140.1.g00010.1.am.mk, Zpz_sc01140.1.g00130.1.sm.mkhc, Zpz_sc01141.1.g00070.1.sm.mkhc, Zpz_sc01141.1.g00090.1.sm.mkhc, Zpz_sc01141.1.g00110.1.am.mk, Zpz_sc01142.1.g00070.1.sm.mk,
Zpz_sc01142.1.g00100.1.sm.mk, Zpz_sc01142.1.g00170.1.sm.mkhc, Zpz_sc01143.1.g00050.1.sm.mk, Zpz_sc01143.1.g00060.1.am.mk, Zpz_sc01143.1.g00130.1.sm.mkhc, Zpz_sc01143.1.g00150.1.sm.mkhc, Zpz_sc01144.1.g00070.1.es.mkhc, Zpz_sc01145.1.g00080.1.sm.mk, Zpz_sc01146.1.g00010.1.am.mk, Zpz_sc01146.1.g00020.1.am.mk, Zpz_sc01146.1.g00110.1.am.mkhc, Zpz_sc01147.1.g00210.1.sm.mkhc, Zpz_sc01148.1.g00040.1.sm.mkhc, Zpz_sc01148.1.g00140.1.sm.mk, Zpz_sc01149.1.g00040.1.sm.mk, Zpz_sc01149.1.g00140.1.sm.mkhc, Zpz_sc01149.1.g00160.1.sm.mkhc, Zpz_sc01150.1.g00110.1.sm.mkhc, Zpz_sc01154.1.g00020.1.sm.mkhc, Zpz_sc01154.1.g00110.1.am.mk, Zpz_sc01154.1.g00170.1.am.mk, Zpz_sc01154.1.g00180.1.sm.mkhc, Zpz_sc01154.1.g00190.1.am.mk, Zpz_sc01154.1.g00200.1.am.mk, Zpz_sc01155.1.g00050.1.am.mk,
Zpz_sc01156.1.g00010.1.sm.mk, Zpz_sc01156.1.g00040.1.am.mk, Zpz_sc01156.1.g00060.1.am.mk, Zpz_sc01156.1.g00100.1.sm.mkhc, Zpz_sc01157.1.g00040.1.am.mk, Zpz_sc01158.1.g00130.1.am.mk, Zpz_sc01158.1.g00200.1.sm.mk, Zpz_sc01159.1.g00050.1.am.mk, Zpz_sc01159.1.g00060.1.am.mk, Zpz_sc01159.1.g00170.1.sm.mkhc, Zpz_sc01160.1.g00190.1.sm.mk, Zpz_sc01160.1.g00200.1.am.mk, Zpz_sc01160.1.g00210.1.am.mk, Zpz_sc01161.1.g00090.1.am.mkhc, Zpz_sc01161.1.g00100.1.sm.mk, Zpz_sc01161.1.g00150.1.am.mk, Zpz_sc01162.1.g00080.1.sm.mkhc, Zpz_sc01162.1.g00150.1.am.mkhc, Zpz_sc01163.1.g00100.1.sm.mk, Zpz_sc01163.1.g00140.1.am.mkhc, Zpz_sc01163.1.g00160.1.sm.mkhc, Zpz_sc01164.1.g00020.1.sm.mkhc, Zpz_sc01164.1.g00140.1.am.mk, Zpz_sc01164.1.g00200.1.sm.mk, Zpz_sc01165.1.g00170.1.am.mk,
Zpz_sc01165.1.g00190.1.am.mkhc, Zpz_sc01166.1.g00090.1.sm.mk, Zpz_sc01168.1.g00190.1.sm.mk, Zpz_sc01168.1.g00210.1.sm.mkhc, Zpz_sc01169.1.g00020.1.am.mk, Zpz_sc01171.1.g00070.1.sm.mk, Zpz_sc01172.1.g00030.1.sm.mk, Zpz_sc01172.1.g00060.1.sm.mkhc, Zpz_sc01172.1.g00180.1.am.mk, Zpz_sc01175.1.g00030.1.am.mk, Zpz_sc01175.1.g00080.1.am.mk, Zpz_sc01176.1.g00050.1.sm.mkhc, Zpz_sc01176.1.g00130.1.am.mkhc, Zpz_sc01177.1.g00020.1.am.mk, Zpz_sc01178.1.g00120.1.sm.mkhc, Zpz_sc01178.1.g00160.1.sm.mk, Zpz_sc01179.1.g00240.1.am.mk, Zpz_sc01180.1.g00050.1.am.mk, Zpz_sc01180.1.g00110.1.am.mk, Zpz_sc01182.1.g00130.1.am.mkhc, Zpz_sc01185.1.g00220.1.sm.mkhc, Zpz_sc01185.1.g00240.1.sm.mkhc, Zpz_sc01186.1.g00020.1.am.mk, Zpz_sc01187.1.g00090.1.am.mk, Zpz_sc01190.1.g00190.1.am.mk,
Zpz_sc01190.1.g00210.1.am.mk, Zpz_sc01190.1.g00220.1.am.mk, Zpz_sc01190.1.g00260.1.am.mk, Zpz_sc01190.1.g00270.1.am.mk, Zpz_sc01192.1.g00030.1.sm.mkhc, Zpz_sc01192.1.g00040.1.am.mk, Zpz_sc01194.1.g00010.1.sm.mkhc, Zpz_sc01194.1.g00020.1.sm.mk, Zpz_sc01194.1.g00030.1.sm.mk, Zpz_sc01194.1.g00040.1.am.mk, Zpz_sc01195.1.g00040.1.am.mkhc, Zpz_sc01196.1.g00170.1.sm.mk, Zpz_sc01196.1.g00270.1.am.mk, Zpz_sc01196.1.g00280.1.sm.mk, Zpz_sc01197.1.g00010.1.am.mk, Zpz_sc01197.1.g00030.1.sm.mkhc, Zpz_sc01197.1.g00040.1.sm.mk, Zpz_sc01197.1.g00070.1.am.mk, Zpz_sc01197.1.g00090.1.sm.mk, Zpz_sc01198.1.g00060.1.sm.mkhc, Zpz_sc01198.1.g00180.1.sm.mk, Zpz_sc01200.1.g00080.1.es.mkhc, Zpz_sc01200.1.g00100.1.sm.mkhc, Zpz_sc01201.1.g00020.1.sm.mk, Zpz_sc01201.1.g00090.1.am.mk,
Zpz_sc01201.1.g00100.1.sm.mk, Zpz_sc01201.1.g00120.1.sm.mkhc, Zpz_sc01202.1.g00140.1.am.mkhc, Zpz_sc01202.1.g00150.1.am.mk, Zpz_sc01206.1.g00010.1.am.mk, Zpz_sc01207.1.g00090.1.am.mkhc, Zpz_sc01207.1.g00210.1.am.mk, Zpz_sc01208.1.g00070.1.sm.mk, Zpz_sc01210.1.g00070.1.sm.mk, Zpz_sc01210.1.g00080.1.sm.mk, Zpz_sc01210.1.g00100.1.sm.mk, Zpz_sc01210.1.g00220.1.am.mk, Zpz_sc01210.1.g00230.1.am.mk, Zpz_sc01211.1.g00090.1.sm.mk, Zpz_sc01211.1.g00110.1.sm.mk, Zpz_sc01211.1.g00130.1.sm.mk, Zpz_sc01212.1.g00030.1.sm.mk, Zpz_sc01212.1.g00080.1.am.mk, Zpz_sc01212.1.g00090.1.am.mk, Zpz_sc01212.1.g00210.1.sm.mk, Zpz_sc01212.1.g00220.1.sm.mk, Zpz_sc01213.1.g00100.1.am.mk, Zpz_sc01213.1.g00110.1.am.mk, Zpz_sc01214.1.g00040.1.am.mk, Zpz_sc01215.1.g00020.1.sm.mk,
Zpz_sc01217.1.g00010.1.sm.mkhc, Zpz_sc01217.1.g00100.1.am.mk, Zpz_sc01218.1.g00090.1.am.mk, Zpz_sc01218.1.g00100.1.am.mk, Zpz_sc01218.1.g00120.1.am.mkhc, Zpz_sc01218.1.g00140.1.am.mkhc, Zpz_sc01218.1.g00180.1.sm.mk, Zpz_sc01220.1.g00030.1.sm.mkhc, Zpz_sc01220.1.g00210.1.sm.mk, Zpz_sc01221.1.g00100.1.sm.mkhc, Zpz_sc01222.1.g00100.1.sm.mk, Zpz_sc01222.1.g00190.1.sm.mkhc, Zpz_sc01224.1.g00110.1.sm.mk, Zpz_sc01224.1.g00240.1.am.mk, Zpz_sc01226.1.g00070.1.sm.mk, Zpz_sc01226.1.g00080.1.sm.mk, Zpz_sc01227.1.g00060.1.sm.mk, Zpz_sc01228.1.g00180.1.sm.mk, Zpz_sc01229.1.g00130.1.am.mk, Zpz_sc01229.1.g00230.1.am.mk, Zpz_sc01230.1.g00100.1.am.mkhc, Zpz_sc01230.1.g00150.1.sm.mkhc, Zpz_sc01230.1.g00160.1.sm.mk, Zpz_sc01230.1.g00180.1.sm.mk, Zpz_sc01230.1.g00190.1.sm.mkhc,
Zpz_sc01230.1.g00220.1.am.mkhc, Zpz_sc01230.1.g00240.1.am.mk, Zpz_sc01233.1.g00030.1.sm.mk, Zpz_sc01233.1.g00050.1.sm.mk, Zpz_sc01235.1.g00070.1.sm.mkhc, Zpz_sc01235.1.g00220.1.sm.mk, Zpz_sc01236.1.g00010.1.sm.mkhc, Zpz_sc01236.1.g00050.1.sm.mk, Zpz_sc01236.1.g00080.1.am.mk, Zpz_sc01236.1.g00090.1.sm.mkhc, Zpz_sc01236.1.g00100.1.am.mk, Zpz_sc01236.1.g00150.1.am.mk, Zpz_sc01237.1.g00140.1.am.mk, Zpz_sc01237.1.g00150.1.am.mk, Zpz_sc01238.1.g00010.1.am.mk, Zpz_sc01238.1.g00020.1.sm.mkhc, Zpz_sc01238.1.g00060.1.sm.mkhc, Zpz_sc01238.1.g00110.1.sm.mk, Zpz_sc01239.1.g00080.1.sm.mkhc, Zpz_sc01239.1.g00090.1.am.mkhc, Zpz_sc01240.1.g00050.1.am.mk, Zpz_sc01240.1.g00060.1.sm.mkhc, Zpz_sc01240.1.g00110.1.sm.mk, Zpz_sc01240.1.g00120.1.sm.mkhc, Zpz_sc01240.1.g00140.1.sm.mkhc,
Zpz_sc01240.1.g00160.1.sm.mkhc, Zpz_sc01241.1.g00260.1.am.mk, Zpz_sc01243.1.g00010.1.am.mk, Zpz_sc01243.1.g00040.1.am.mk, Zpz_sc01243.1.g00050.1.am.mk, Zpz_sc01243.1.g00090.1.sm.mkhc, Zpz_sc01244.1.g00020.1.sm.mk, Zpz_sc01244.1.g00070.1.am.mk, Zpz_sc01246.1.g00010.1.sm.mk, Zpz_sc01246.1.g00100.1.am.mk, Zpz_sc01247.1.g00160.1.sm.mk, Zpz_sc01248.1.g00020.1.sm.mk, Zpz_sc01248.1.g00030.1.am.mk, Zpz_sc01248.1.g00070.1.sm.mk, Zpz_sc01248.1.g00160.1.am.mk, Zpz_sc01248.1.g00250.1.sm.mk, Zpz_sc01248.1.g00260.1.am.mk, Zpz_sc01249.1.g00010.1.am.mk, Zpz_sc01249.1.g00060.1.am.mk, Zpz_sc01250.1.g00030.1.am.mk, Zpz_sc01250.1.g00040.1.sm.mk, Zpz_sc01250.1.g00190.1.am.mk, Zpz_sc01251.1.g00050.1.am.mk, Zpz_sc01252.1.g00070.1.sm.mkhc, Zpz_sc01253.1.g00230.1.sm.mkhc,
Zpz_sc01255.1.g00020.1.sm.mkhc, Zpz_sc01255.1.g00060.1.sm.mk, Zpz_sc01256.1.g00060.1.sm.mkhc, Zpz_sc01256.1.g00090.1.sm.mkhc, Zpz_sc01260.1.g00060.1.sm.mkhc, Zpz_sc01261.1.g00040.1.sm.mk, Zpz_sc01262.1.g00030.1.am.mkhc, Zpz_sc01262.1.g00050.1.sm.mk, Zpz_sc01264.1.g00040.1.sm.mkhc, Zpz_sc01264.1.g00190.1.am.mk, Zpz_sc01264.1.g00210.1.am.mk, Zpz_sc01264.1.g00220.1.am.mk, Zpz_sc01265.1.g00090.1.sm.mk, Zpz_sc01265.1.g00150.1.sm.mk, Zpz_sc01266.1.g00010.1.am.mk, Zpz_sc01266.1.g00190.1.am.mk, Zpz_sc01266.1.g00210.1.sm.mkhc, Zpz_sc01266.1.g00220.1.sm.mk, Zpz_sc01266.1.g00270.1.sm.mkhc, Zpz_sc01267.1.g00120.1.sm.mkhc, Zpz_sc01268.1.g00010.1.am.mk, Zpz_sc01268.1.g00060.1.sm.mk, Zpz_sc01269.1.g00110.1.am.mk, Zpz_sc01269.1.g00120.1.sm.mkhc, Zpz_sc01269.1.g00190.1.es.mkhc,
Zpz_sc01270.1.g00050.1.sm.mk, Zpz_sc01272.1.g00020.1.am.mk, Zpz_sc01272.1.g00080.1.am.mk, Zpz_sc01272.1.g00150.1.sm.mkhc, Zpz_sc01272.1.g00220.1.sm.mk, Zpz_sc01272.1.g00240.1.sm.mk, Zpz_sc01274.1.g00070.1.am.mk, Zpz_sc01275.1.g00090.1.sm.mk, Zpz_sc01276.1.g00010.1.am.mk, Zpz_sc01276.1.g00040.1.sm.mkhc, Zpz_sc01276.1.g00050.1.sm.mk, Zpz_sc01276.1.g00130.1.am.mk, Zpz_sc01277.1.g00150.1.sm.mk, Zpz_sc01277.1.g00210.1.am.mk, Zpz_sc01278.1.g00060.1.am.mkhc, Zpz_sc01278.1.g00170.1.sm.mk, Zpz_sc01281.1.g00120.1.sm.mk, Zpz_sc01282.1.g00020.1.am.mk, Zpz_sc01282.1.g00030.1.sm.mk, Zpz_sc01282.1.g00070.1.sm.mkhc, Zpz_sc01283.1.g00110.1.am.mk, Zpz_sc01286.1.g00070.1.am.mk, Zpz_sc01286.1.g00080.1.sm.mkhc, Zpz_sc01287.1.g00190.1.am.mk, Zpz_sc01289.1.g00080.1.am.mk,
Zpz_sc01289.1.g00140.1.am.mk, Zpz_sc01290.1.g00080.1.sm.mk, Zpz_sc01291.1.g00160.1.am.mkhc, Zpz_sc01292.1.g00060.1.am.mk, Zpz_sc01292.1.g00070.1.am.mk, Zpz_sc01292.1.g00200.1.sm.mk, Zpz_sc01293.1.g00020.1.sm.mkhc, Zpz_sc01293.1.g00070.1.sm.mk, Zpz_sc01293.1.g00090.1.sm.mk, Zpz_sc01294.1.g00200.1.am.mk, Zpz_sc01295.1.g00070.1.am.mk, Zpz_sc01296.1.g00160.1.sm.mk, Zpz_sc01296.1.g00180.1.sm.mkhc, Zpz_sc01297.1.g00160.1.am.mk, Zpz_sc01299.1.g00060.1.sm.mk, Zpz_sc01299.1.g00090.1.am.mk, Zpz_sc01299.1.g00100.1.sm.mkhc, Zpz_sc01302.1.g00010.1.am.mk, Zpz_sc01302.1.g00040.1.am.mkhc, Zpz_sc01304.1.g00060.1.am.mk, Zpz_sc01305.1.g00020.1.es.mkhc, Zpz_sc01305.1.g00120.1.sm.mkhc, Zpz_sc01308.1.g00020.1.sm.mkhc, Zpz_sc01309.1.g00030.1.sm.mk, Zpz_sc01309.1.g00040.1.sm.mk,
Zpz_sc01309.1.g00050.1.sm.mkhc, Zpz_sc01309.1.g00160.1.sm.mk, Zpz_sc01310.1.g00030.1.sm.mkhc, Zpz_sc01310.1.g00100.1.am.mkhc, Zpz_sc01311.1.g00070.1.am.mk, Zpz_sc01312.1.g00070.1.sm.mk, Zpz_sc01312.1.g00100.1.am.mk, Zpz_sc01312.1.g00110.1.am.mk, Zpz_sc01313.1.g00110.1.am.mk, Zpz_sc01314.1.g00080.1.sm.mk, Zpz_sc01314.1.g00210.1.am.mkhc, Zpz_sc01315.1.g00060.1.sm.mk, Zpz_sc01315.1.g00070.1.sm.mk, Zpz_sc01315.1.g00120.1.sm.mk, Zpz_sc01315.1.g00140.1.sm.mk, Zpz_sc01316.1.g00040.1.sm.mk, Zpz_sc01317.1.g00080.1.sm.mkhc, Zpz_sc01317.1.g00120.1.sm.mkhc, Zpz_sc01318.1.g00050.1.sm.mkhc, Zpz_sc01318.1.g00110.1.am.mk, Zpz_sc01319.1.g00020.1.am.mk, Zpz_sc01322.1.g00170.1.sm.mkhc, Zpz_sc01322.1.g00180.1.am.mk, Zpz_sc01322.1.g00190.1.am.mkhc, Zpz_sc01322.1.g00200.1.sm.mkhc,
Zpz_sc01323.1.g00030.1.sm.mk, Zpz_sc01323.1.g00040.1.am.mk, Zpz_sc01323.1.g00070.1.sm.mkhc, Zpz_sc01323.1.g00130.1.sm.mk, Zpz_sc01324.1.g00030.1.sm.mkhc, Zpz_sc01324.1.g00130.1.sm.mk, Zpz_sc01325.1.g00090.1.sm.mk, Zpz_sc01325.1.g00180.1.am.mk, Zpz_sc01325.1.g00200.1.am.mk, Zpz_sc01327.1.g00150.1.sm.mkhc, Zpz_sc01328.1.g00010.1.am.mk, Zpz_sc01329.1.g00130.1.sm.mk, Zpz_sc01330.1.g00120.1.am.mk, Zpz_sc01330.1.g00140.1.am.mk, Zpz_sc01330.1.g00150.1.am.mk, Zpz_sc01331.1.g00080.1.sm.mk, Zpz_sc01331.1.g00100.1.sm.mk, Zpz_sc01331.1.g00150.1.sm.mk, Zpz_sc01333.1.g00030.1.es.mkhc, Zpz_sc01333.1.g00060.1.am.mkhc, Zpz_sc01333.1.g00110.1.sm.mkhc, Zpz_sc01334.1.g00020.1.am.mk, Zpz_sc01334.1.g00030.1.am.mk, Zpz_sc01334.1.g00040.1.am.mk, Zpz_sc01334.1.g00090.1.sm.mkhc,
Zpz_sc01335.1.g00040.1.sm.mkhc, Zpz_sc01335.1.g00050.1.am.mk, Zpz_sc01335.1.g00100.1.sm.mkhc, Zpz_sc01336.1.g00080.1.am.mkhc, Zpz_sc01336.1.g00090.1.am.mk, Zpz_sc01336.1.g00130.1.sm.mkhc, Zpz_sc01337.1.g00150.1.sm.mkhc, Zpz_sc01339.1.g00120.1.sm.mkhc, Zpz_sc01341.1.g00090.1.sm.mk, Zpz_sc01345.1.g00080.1.sm.mkhc, Zpz_sc01345.1.g00090.1.sm.mkhc, Zpz_sc01346.1.g00030.1.sm.mkhc, Zpz_sc01347.1.g00050.1.am.mk, Zpz_sc01352.1.g00100.1.sm.mk, Zpz_sc01354.1.g00140.1.sm.mk, Zpz_sc01354.1.g00160.1.sm.mkhc, Zpz_sc01354.1.g00190.1.sm.mk, Zpz_sc01354.1.g00200.1.sm.mk, Zpz_sc01355.1.g00050.1.am.mk, Zpz_sc01357.1.g00100.1.sm.mkhc, Zpz_sc01357.1.g00230.1.sm.mkhc, Zpz_sc01359.1.g00040.1.sm.mk, Zpz_sc01359.1.g00050.1.am.mk, Zpz_sc01359.1.g00060.1.sm.mk, Zpz_sc01360.1.g00050.1.am.mkhc,
Zpz_sc01361.1.g00030.1.am.mk, Zpz_sc01365.1.g00040.1.sm.mkhc, Zpz_sc01365.1.g00140.1.am.mk, Zpz_sc01367.1.g00010.1.am.mk, Zpz_sc01369.1.g00050.1.sm.mkhc, Zpz_sc01369.1.g00090.1.sm.mk, Zpz_sc01369.1.g00110.1.sm.mk, Zpz_sc01369.1.g00120.1.sm.mk, Zpz_sc01369.1.g00140.1.sm.mkhc, Zpz_sc01369.1.g00170.1.sm.mkhc, Zpz_sc01369.1.g00180.1.sm.mkhc, Zpz_sc01370.1.g00040.1.am.mk, Zpz_sc01370.1.g00110.1.am.mkhc, Zpz_sc01370.1.g00140.1.sm.mk, Zpz_sc01371.1.g00030.1.sm.mk, Zpz_sc01371.1.g00080.1.am.mk, Zpz_sc01371.1.g00090.1.am.mk, Zpz_sc01372.1.g00160.1.sm.mkhc, Zpz_sc01373.1.g00030.1.sm.mk, Zpz_sc01373.1.g00090.1.sm.mkhc, Zpz_sc01373.1.g00100.1.am.mk, Zpz_sc01373.1.g00200.1.sm.mkhc, Zpz_sc01373.1.g00210.1.sm.mkhc, Zpz_sc01373.1.g00250.1.sm.mkhc, Zpz_sc01375.1.g00010.1.am.mk,
Zpz_sc01375.1.g00020.1.sm.mkhc, Zpz_sc01375.1.g00060.1.sm.mkhc, Zpz_sc01375.1.g00120.1.am.mk, Zpz_sc01375.1.g00140.1.sm.mkhc, Zpz_sc01376.1.g00030.1.am.mk, Zpz_sc01376.1.g00050.1.sm.mkhc, Zpz_sc01377.1.g00100.1.sm.mk, Zpz_sc01377.1.g00130.1.am.mkhc, Zpz_sc01379.1.g00030.1.am.mk, Zpz_sc01379.1.g00100.1.am.mk, Zpz_sc01379.1.g00110.1.am.mk, Zpz_sc01380.1.g00050.1.sm.mk, Zpz_sc01381.1.g00110.1.am.mk, Zpz_sc01381.1.g00180.1.sm.mkhc, Zpz_sc01384.1.g00020.1.am.mkhc, Zpz_sc01384.1.g00170.1.am.mk, Zpz_sc01384.1.g00180.1.sm.mk, Zpz_sc01385.1.g00080.1.am.mk, Zpz_sc01385.1.g00120.1.am.mk, Zpz_sc01388.1.g00050.1.sm.mkhc, Zpz_sc01389.1.g00060.1.sm.mk, Zpz_sc01389.1.g00110.1.am.mk, Zpz_sc01390.1.g00050.1.am.mk, Zpz_sc01392.1.g00060.1.sm.mkhc, Zpz_sc01393.1.g00020.1.am.mk,
Zpz_sc01393.1.g00050.1.am.mk, Zpz_sc01394.1.g00190.1.am.mk, Zpz_sc01395.1.g00070.1.am.mk, Zpz_sc01396.1.g00010.1.sm.mk, Zpz_sc01396.1.g00070.1.sm.mkhc, Zpz_sc01396.1.g00100.1.sm.mk, Zpz_sc01397.1.g00010.1.am.mk, Zpz_sc01397.1.g00040.1.sm.mkhc, Zpz_sc01397.1.g00170.1.am.mk, Zpz_sc01397.1.g00200.1.sm.mkhc, Zpz_sc01397.1.g00220.1.sm.mkhc, Zpz_sc01397.1.g00240.1.sm.mk, Zpz_sc01398.1.g00080.1.am.mk, Zpz_sc01401.1.g00020.1.am.mkhc, Zpz_sc01402.1.g00110.1.sm.mkhc, Zpz_sc01402.1.g00140.1.sm.mkhc, Zpz_sc01403.1.g00080.1.sm.mkhc, Zpz_sc01403.1.g00130.1.sm.mkhc, Zpz_sc01404.1.g00020.1.am.mk, Zpz_sc01405.1.g00080.1.sm.mk, Zpz_sc01406.1.g00020.1.am.mk, Zpz_sc01406.1.g00090.1.am.mk, Zpz_sc01407.1.g00050.1.am.mk, Zpz_sc01407.1.g00070.1.am.mk, Zpz_sc01408.1.g00150.1.sm.mk,
Zpz_sc01411.1.g00120.1.am.mk, Zpz_sc01411.1.g00210.1.am.mk, Zpz_sc01412.1.g00170.1.sm.mk, Zpz_sc01413.1.g00140.1.sm.mk, Zpz_sc01414.1.g00030.1.sm.mkhc, Zpz_sc01414.1.g00120.1.sm.mkhc, Zpz_sc01414.1.g00160.1.am.mk, Zpz_sc01415.1.g00030.1.am.mk, Zpz_sc01416.1.g00080.1.sm.mkhc, Zpz_sc01416.1.g00090.1.sm.mkhc, Zpz_sc01417.1.g00100.1.sm.mkhc, Zpz_sc01419.1.g00140.1.sm.mk, Zpz_sc01420.1.g00040.1.sm.mk, Zpz_sc01420.1.g00110.1.am.mk, Zpz_sc01420.1.g00120.1.am.mk, Zpz_sc01420.1.g00140.1.sm.mk, Zpz_sc01421.1.g00040.1.sm.mk, Zpz_sc01421.1.g00130.1.am.mk, Zpz_sc01421.1.g00200.1.am.mk, Zpz_sc01422.1.g00090.1.sm.mk, Zpz_sc01422.1.g00120.1.sm.mkhc, Zpz_sc01425.1.g00040.1.am.mk, Zpz_sc01426.1.g00040.1.am.mk, Zpz_sc01427.1.g00070.1.sm.mkhc, Zpz_sc01427.1.g00150.1.sm.mkhc,
Zpz_sc01429.1.g00210.1.sm.mk, Zpz_sc01430.1.g00030.1.am.mk, Zpz_sc01430.1.g00090.1.am.mk, Zpz_sc01430.1.g00100.1.sm.mkhc, Zpz_sc01430.1.g00150.1.sm.mkhc, Zpz_sc01431.1.g00120.1.sm.mkhc, Zpz_sc01431.1.g00140.1.am.mk, Zpz_sc01431.1.g00180.1.am.mk, Zpz_sc01431.1.g00210.1.sm.mkhc, Zpz_sc01433.1.g00100.1.am.mk, Zpz_sc01434.1.g00040.1.sm.mk, Zpz_sc01434.1.g00050.1.am.mk, Zpz_sc01434.1.g00110.1.am.mk, Zpz_sc01437.1.g00020.1.am.mk, Zpz_sc01438.1.g00050.1.sm.mk, Zpz_sc01439.1.g00010.1.sm.mkhc, Zpz_sc01439.1.g00040.1.sm.mkhc, Zpz_sc01439.1.g00050.1.sm.mkhc, Zpz_sc01439.1.g00090.1.sm.mkhc, Zpz_sc01439.1.g00150.1.am.mk, Zpz_sc01440.1.g00030.1.sm.mk, Zpz_sc01443.1.g00030.1.sm.mk, Zpz_sc01443.1.g00050.1.sm.mkhc, Zpz_sc01443.1.g00080.1.am.mk, Zpz_sc01443.1.g00120.1.sm.mk,
Zpz_sc01446.1.g00030.1.sm.mk, Zpz_sc01446.1.g00100.1.sm.mkhc, Zpz_sc01451.1.g00010.1.sm.mkhc, Zpz_sc01451.1.g00020.1.sm.mk, Zpz_sc01453.1.g00040.1.sm.mkhc, Zpz_sc01453.1.g00070.1.am.mk, Zpz_sc01453.1.g00080.1.am.mk, Zpz_sc01454.1.g00030.1.am.mk, Zpz_sc01454.1.g00110.1.sm.mk, Zpz_sc01454.1.g00120.1.sm.mkhc, Zpz_sc01454.1.g00130.1.am.mk, Zpz_sc01454.1.g00190.1.sm.mk, Zpz_sc01454.1.g00260.1.sm.mk, Zpz_sc01455.1.g00110.1.sm.mkhc, Zpz_sc01455.1.g00120.1.sm.mk, Zpz_sc01456.1.g00080.1.am.mk, Zpz_sc01458.1.g00150.1.sm.mk, Zpz_sc01459.1.g00010.1.sm.mkhc, Zpz_sc01460.1.g00090.1.am.mkhc, Zpz_sc01462.1.g00060.1.sm.mk, Zpz_sc01463.1.g00160.1.am.mk, Zpz_sc01465.1.g00110.1.sm.mk, Zpz_sc01466.1.g00150.1.am.mkhc, Zpz_sc01467.1.g00060.1.sm.mkhc, Zpz_sc01468.1.g00010.1.am.mk,
Zpz_sc01468.1.g00110.1.sm.mkhc, Zpz_sc01469.1.g00030.1.am.mk, Zpz_sc01470.1.g00120.1.sm.mkhc, Zpz_sc01470.1.g00130.1.sm.mk, Zpz_sc01471.1.g00040.1.sm.mk, Zpz_sc01471.1.g00050.1.sm.mk, Zpz_sc01476.1.g00020.1.sm.mk, Zpz_sc01476.1.g00140.1.am.mk, Zpz_sc01478.1.g00070.1.am.mk, Zpz_sc01478.1.g00090.1.am.mk, Zpz_sc01478.1.g00220.1.am.mk, Zpz_sc01482.1.g00080.1.sm.mkhc, Zpz_sc01482.1.g00190.1.sm.mkhc, Zpz_sc01483.1.g00090.1.am.mk, Zpz_sc01483.1.g00100.1.sm.mk, Zpz_sc01483.1.g00160.1.sm.mkhc, Zpz_sc01485.1.g00040.1.am.mk, Zpz_sc01485.1.g00070.1.am.mk, Zpz_sc01485.1.g00080.1.sm.mk, Zpz_sc01485.1.g00090.1.sm.mk, Zpz_sc01485.1.g00100.1.am.mk, Zpz_sc01485.1.g00110.1.sm.mkhc, Zpz_sc01485.1.g00170.1.am.mk, Zpz_sc01486.1.g00010.1.sm.mkhc, Zpz_sc01486.1.g00090.1.sm.mkhc,
Zpz_sc01486.1.g00110.1.am.mk, Zpz_sc01489.1.g00110.1.am.mkhc, Zpz_sc01490.1.g00060.1.sm.mk, Zpz_sc01491.1.g00070.1.am.mk, Zpz_sc01491.1.g00080.1.am.mkhc, Zpz_sc01491.1.g00090.1.am.mkhc, Zpz_sc01491.1.g00100.1.sm.mk, Zpz_sc01492.1.g00100.1.am.mk, Zpz_sc01495.1.g00010.1.sm.mk, Zpz_sc01495.1.g00020.1.am.mk, Zpz_sc01496.1.g00010.1.sm.mk, Zpz_sc01496.1.g00020.1.am.mk, Zpz_sc01496.1.g00030.1.am.mk, Zpz_sc01496.1.g00080.1.sm.mkhc, Zpz_sc01496.1.g00140.1.sm.mkhc, Zpz_sc01497.1.g00050.1.sm.mk, Zpz_sc01498.1.g00120.1.sm.mk, Zpz_sc01502.1.g00200.1.am.mk, Zpz_sc01502.1.g00210.1.am.mk, Zpz_sc01503.1.g00050.1.am.mk, Zpz_sc01505.1.g00070.1.es.mkhc, Zpz_sc01506.1.g00020.1.sm.mk, Zpz_sc01506.1.g00040.1.am.mkhc, Zpz_sc01506.1.g00050.1.sm.mk, Zpz_sc01506.1.g00130.1.am.mk
